Pathway: Primary bile acid biosynthesis - Pseudochaenichthys georgianus (South Georgia icefish)
KEGG pathway pgeo00120
Organism: Pseudochaenichthys georgianus (South Georgia icefish) (Eukaryotes > Animals > Fishes > other Teleostei)
Genes are placed on KEGG's reference pathway by orthology. The organism may not use every step.
Class: Metabolism > Lipid metabolism

Bile acids are steroid carboxylic acids derived from cholesterol in vertebrates. The primary bile acids, cholic acid and chenodeoxycholic acid, are synthesized in the liver and conjugated with taurine or glycine before secretion via bile into the intestine. The conversion from cholesterol to cholic and chenodeoxycholic acids involves four steps: 1) the initiation of synthesis by 7alpha-hydroxylation of sterol precursors, 2) further modifications to the ring structures, 3) side-chain oxidation and shortening (cleavage) by three carbons, and 4) conjugation of the bile acid with taurine or glycine.

Bile acid biosynthesis, cholesterol => cholate/chenodeoxycholate (module M00104, partly present):
Step 1: Cholesterol => 7alpha-Hydroxycholesterol. Cholesterol + Oxygen + [Reduced NADPH---hemoprotein reductase] <=> 7alpha-Hydroxycholesterol + [Oxidized NADPH---hemoprotein reductase] + H2O (R01463, EC 1.14.14.23). Catalysed by cholesterol 7alpha-monooxygenase: cyp7a1 (117461783).
Step 2: 7alpha-Hydroxycholesterol => 7alpha-Hydroxycholest-4-en-3-one. 7alpha-Hydroxycholesterol + NAD+ <=> 7alpha-Hydroxycholest-4-en-3-one + NADH + H+ (R04263, EC 1.1.1.181). Catalysed by cholest-5-ene-3beta,7alpha-diol 3beta-dehydrogenase: hsd3b7 (117451435).
Step 3: 7alpha-Hydroxycholest-4-en-3-one => 4-Cholesten-7alpha,12alpha-diol-3-one. 7alpha-Hydroxycholest-4-en-3-one + [Reduced NADPH---hemoprotein reductase] + Oxygen <=> 4-Cholesten-7alpha,12alpha-diol-3-one + [Oxidized NADPH---hemoprotein reductase] + H2O (R04826, EC 1.14.14.139). Catalysed by sterol 12-alpha-hydroxylase: 117462682.
Step 4: 4-Cholesten-7alpha,12alpha-diol-3-one => 7alpha,12alpha-Dihydroxy-5beta-cholestan-3-one. 7alpha,12alpha-Dihydroxy-5beta-cholestan-3-one + NADP+ <=> 4-Cholesten-7alpha,12alpha-diol-3-one + NADPH + H+ (R04823, EC 1.3.1.3). Catalysed by 3-oxo-5-beta-steroid 4-dehydrogenase: 117447648, 117468336.
Step 5: 7alpha,12alpha-Dihydroxy-5beta-cholestan-3-one => 3alpha,7alpha,12alpha-Trihydroxy-5beta-cholestane. Reaction R04824 or R04825. No gene is listed for this step.
Step 6: 3alpha,7alpha,12alpha-Trihydroxy-5beta-cholestane => 3alpha,7alpha,12alpha,26-Tetrahydroxy-5beta-cholestane. 3alpha,7alpha,12alpha-Trihydroxy-5beta-cholestane + Oxygen + 2 H+ + 2 Reduced adrenal ferredoxin <=> 3alpha,7alpha,12alpha,26-Tetrahydroxy-5beta-cholestane + H2O + 2 Oxidized adrenal ferredoxin (R04807, EC 1.14.15.15). Catalysed by cholestanetriol 26-monooxygenase: 117441076, cyp27a3 (117466440), cyp27a1.1 (117466930).
Step 7: 3alpha,7alpha,12alpha,26-Tetrahydroxy-5beta-cholestane <=> 3alpha,7alpha,12alpha-Trihydroxy-5beta-cholestan-26-al (R08759, EC 1.14.15.15). Catalysed by cholestanetriol 26-monooxygenase: 117441076, cyp27a3, cyp27a1.1.
Step 8: 3alpha,7alpha,12alpha-Trihydroxy-5beta-cholestan-26-al => 3alpha,7alpha,12alpha-Trihydroxy-5beta-cholestanoate. 3alpha,7alpha,12alpha-Trihydroxy-5beta-cholestan-26-al + Oxygen + 2 H+ + 2 Reduced adrenal ferredoxin <=> 3alpha,7alpha,12alpha-Trihydroxy-5beta-cholestanoate + H2O + 2 Oxidized adrenal ferredoxin (R08761, EC 1.14.15.15). Catalysed by cholestanetriol 26-monooxygenase: 117441076, cyp27a3, cyp27a1.1.
Step 9: 3alpha,7alpha,12alpha-Trihydroxy-5beta-cholestanoate => (25R)-3alpha,7alpha,12alpha-Trihydroxy-5beta-cholestan-26-oyl-CoA. Reaction R08733. No gene is listed for this step.
Step 10: (25R)-3alpha,7alpha,12alpha-Trihydroxy-5beta-cholestan-26-oyl-CoA <=> (25S)-3alpha,7alpha,12alpha-Trihydroxy-5beta-cholestan-26-oyl-CoA (R08734, EC 5.1.99.4). Catalysed by alpha-methylacyl-CoA racemase: amacr (117443414).
Step 11: (25S)-3alpha,7alpha,12alpha-Trihydroxy-5beta-cholestan-26-oyl-CoA => (24E)-3alpha,7alpha,12alpha-Trihydroxy-5beta-cholest-24-enoyl-CoA. Reaction R08735. No gene is listed for this step.
Step 12: (24E)-3alpha,7alpha,12alpha-Trihydroxy-5beta-cholest-24-enoyl-CoA => (24R,25R)-3alpha,7alpha,12alpha,24-Tetrahydroxy-5beta-cholestanoyl-CoA. (24R,25R)-3alpha,7alpha,12alpha,24-Tetrahydroxy-5beta-cholestanoyl-CoA <=> (24E)-3alpha,7alpha,12alpha-Trihydroxy-5beta-cholest-24-enoyl-CoA + H2O (R04813, EC 4.2.1.107). Catalysed by (3R)-3-hydroxyacyl-CoA dehydrogenase / 3a,7a,12a-trihydroxy-5b-cholest-24-enoyl-CoA hydratase / enoyl-CoA hydratase 2: hsd17b4 (117451981).
Step 13: (24R,25R)-3alpha,7alpha,12alpha,24-Tetrahydroxy-5beta-cholestanoyl-CoA => 3alpha,7alpha,12alpha-Trihydroxy-5beta-24-oxocholestanoyl-CoA. (24R,25R)-3alpha,7alpha,12alpha,24-Tetrahydroxy-5beta-cholestanoyl-CoA + NAD+ <=> 3alpha,7alpha,12alpha-Trihydroxy-5beta-24-oxocholestanoyl-CoA + NADH + H+ (R04812, EC 1.1.1.-). Catalysed by (3R)-3-hydroxyacyl-CoA dehydrogenase / 3a,7a,12a-trihydroxy-5b-cholest-24-enoyl-CoA hydratase / enoyl-CoA hydratase 2: hsd17b4.
Step 14: 3alpha,7alpha,12alpha-Trihydroxy-5beta-24-oxocholestanoyl-CoA => Choloyl-CoA. Propanoyl-CoA + Choloyl-CoA <=> CoA + 3alpha,7alpha,12alpha-Trihydroxy-5beta-24-oxocholestanoyl-CoA (R03719, EC 2.3.1.176). Catalysed by sterol carrier protein 2: scp2a (117462473).
Step 15: Choloyl-CoA => Cholic acid. Choloyl-CoA + H2O <=> Cholic acid + CoA (R07296, EC 3.1.2.27). Catalysed by bile acid-CoA:amino acid N-acyltransferase: 117447318; acyl-CoA thioesterase 8: acot8 (117443159).
Step 16: From the product of step 2: 7alpha-Hydroxycholest-4-en-3-one => 7alpha-Hydroxy-5beta-cholestan-3-one. 7alpha-Hydroxy-5beta-cholestan-3-one + NADP+ <=> 7alpha-Hydroxycholest-4-en-3-one + NADPH + H+ (R04817, EC 1.3.1.3). Catalysed by 3-oxo-5-beta-steroid 4-dehydrogenase: 117447648, 117468336.
Step 17: 7alpha-Hydroxy-5beta-cholestan-3-one => 3alpha,7alpha-Dihydroxy-5beta-cholestane. Reaction R04818 or R04819. No gene is listed for this step.
Step 18: 3alpha,7alpha-Dihydroxy-5beta-cholestane => 3alpha,7alpha,26-Trihydroxy-5beta-cholestane. 3alpha,7alpha-Dihydroxy-5beta-cholestane + Oxygen + 2 H+ + 2 Reduced adrenal ferredoxin <=> 3alpha,7alpha,26-Trihydroxy-5beta-cholestane + H2O + 2 Oxidized adrenal ferredoxin (R04806, EC 1.14.15.15). Catalysed by cholestanetriol 26-monooxygenase: 117441076, cyp27a3, cyp27a1.1.
Step 19: 3alpha,7alpha,26-Trihydroxy-5beta-cholestane <=> 3alpha,7alpha-Dihydroxy-5beta-cholestan-26-al (R08758, EC 1.14.15.15). Catalysed by cholestanetriol 26-monooxygenase: 117441076, cyp27a3, cyp27a1.1.
Step 20: 3alpha,7alpha-Dihydroxy-5beta-cholestan-26-al => 3alpha,7alpha-Dihydroxy-5beta-cholestanate. 3alpha,7alpha-Dihydroxy-5beta-cholestan-26-al + Oxygen + 2 H+ + 2 Reduced adrenal ferredoxin <=> 3alpha,7alpha-Dihydroxy-5beta-cholestanate + H2O + 2 Oxidized adrenal ferredoxin (R08760, EC 1.14.15.15). Catalysed by cholestanetriol 26-monooxygenase: 117441076, cyp27a3, cyp27a1.1.
Step 21: 3alpha,7alpha-Dihydroxy-5beta-cholestanate => (25R)-3alpha,7alpha-Dihydroxy-5beta-cholestanoyl-CoA. Reaction R08738. No gene is listed for this step.
Step 22: (25R)-3alpha,7alpha-Dihydroxy-5beta-cholestanoyl-CoA <=> (25S)-3alpha,7alpha-Dihydroxy-5beta-cholestanoyl-CoA (R08739, EC 5.1.99.4). Catalysed by alpha-methylacyl-CoA racemase: amacr.
Step 23: (25S)-3alpha,7alpha-Dihydroxy-5beta-cholestanoyl-CoA => (24E)-3alpha,7alpha-Dihydroxy-5beta-cholest-24-enoyl-CoA. Reaction R08740. No gene is listed for this step.
Step 24: (24E)-3alpha,7alpha-Dihydroxy-5beta-cholest-24-enoyl-CoA => (24R,25R)-3alpha,7alpha,24-Trihydroxy-5beta-cholestanoyl-CoA. (24E)-3alpha,7alpha-Dihydroxy-5beta-cholest-24-enoyl-CoA + H2O <=> (24R,25R)-3alpha,7alpha,24-Trihydroxy-5beta-cholestanoyl-CoA (R04809, EC 4.2.1.107). Catalysed by (3R)-3-hydroxyacyl-CoA dehydrogenase / 3a,7a,12a-trihydroxy-5b-cholest-24-enoyl-CoA hydratase / enoyl-CoA hydratase 2: hsd17b4.
Step 25: (24R,25R)-3alpha,7alpha,24-Trihydroxy-5beta-cholestanoyl-CoA => 3alpha,7alpha-Dihydroxy-5beta-24-oxocholestanoyl-CoA. (24R,25R)-3alpha,7alpha,24-Trihydroxy-5beta-cholestanoyl-CoA + NAD+ <=> 3alpha,7alpha-Dihydroxy-5beta-24-oxocholestanoyl-CoA + NADH + H+ (R04810, EC 1.1.1.-). Catalysed by (3R)-3-hydroxyacyl-CoA dehydrogenase / 3a,7a,12a-trihydroxy-5b-cholest-24-enoyl-CoA hydratase / enoyl-CoA hydratase 2: hsd17b4.
Step 26: 3alpha,7alpha-Dihydroxy-5beta-24-oxocholestanoyl-CoA => Chenodeoxycholoyl-CoA. Propanoyl-CoA + Chenodeoxycholoyl-CoA <=> CoA + 3alpha,7alpha-Dihydroxy-5beta-24-oxocholestanoyl-CoA (R04811, EC 2.3.1.176). Catalysed by sterol carrier protein 2: scp2a.
Step 27: Chenodeoxycholoyl-CoA => Chenodeoxycholate. Chenodeoxycholate + CoA <=> Chenodeoxycholoyl-CoA + H2O (R03974, EC 3.1.2.27). Catalysed by bile acid-CoA:amino acid N-acyltransferase: 117447318; acyl-CoA thioesterase 8: acot8.

Conjugated bile acid biosynthesis, cholate => taurocholate/glycocholate (module M00106, partly present):
Step 1: Cholic acid => Choloyl-CoA. Reaction R02794. No gene is listed for this step.
Step 2: Choloyl-CoA => Taurocholate. Choloyl-CoA + Taurine <=> CoA + Taurocholate (R03720, EC 2.3.1.65). Catalysed by bile acid-CoA:amino acid N-acyltransferase: 117447318.
Step 3: From the product of step 1: Choloyl-CoA => Glycocholate. Choloyl-CoA + Glycine <=> CoA + Glycocholate (R03718, EC 2.3.1.65). Catalysed by bile acid-CoA:amino acid N-acyltransferase: 117447318.

Further reactions:
  Cholesterol => Cerebrosterol. Cholesterol + [Reduced NADPH---hemoprotein reductase] + Oxygen <=> Cerebrosterol + [Oxidized NADPH---hemoprotein reductase] + H2O (R07207, EC 1.14.14.25). Catalysed by cholesterol 24-hydroxylase: 117439935.
  (24S)-Cholest-5-ene-3beta,7alpha,24-triol => 7alpha,24-Dihydroxy-4-cholesten-3-one. (24S)-Cholest-5-ene-3beta,7alpha,24-triol + NAD+ <=> 7alpha,24-Dihydroxy-4-cholesten-3-one + NADH + H+ (R08721, EC 1.1.1.181). Catalysed by cholest-5-ene-3beta,7alpha-diol 3beta-dehydrogenase: hsd3b7.
  Cholesterol => 25-Hydroxycholesterol. Cholesterol + Reduced acceptor + Oxygen <=> 25-Hydroxycholesterol + Acceptor + H2O (R07218, EC 1.14.99.38). Catalysed by cholesterol 25-hydroxylase: 117447569, 117447570, ch25hl3 (117452903), ch25hl2 (117456595), ch25hl1.2 (139433936).
  25-Hydroxycholesterol => Cholest-5-ene-3beta,7alpha,25-triol. 25-Hydroxycholesterol + [Reduced NADPH---hemoprotein reductase] + Oxygen <=> Cholest-5-ene-3beta,7alpha,25-triol + [Oxidized NADPH---hemoprotein reductase] + H2O (R07209, EC 1.14.14.29). Catalysed by 25/26-hydroxycholesterol 7alpha-hydroxylase: cyp7b1 (117440641).
  Cholest-5-ene-3beta,7alpha,25-triol => 7alpha,25-Dihydroxy-4-cholesten-3-one. Cholest-5-ene-3beta,7alpha,25-triol + NAD+ <=> 7alpha,25-Dihydroxy-4-cholesten-3-one + NADH + H+ (R08723, EC 1.1.1.181). Catalysed by cholest-5-ene-3beta,7alpha-diol 3beta-dehydrogenase: hsd3b7.
  Cholesterol => Cholest-5-ene-3beta,26-diol. Cholesterol + Oxygen + 2 H+ + 2 Reduced adrenal ferredoxin <=> Cholest-5-ene-3beta,26-diol + H2O + 2 Oxidized adrenal ferredoxin (R08505, EC 1.14.15.15). Catalysed by cholestanetriol 26-monooxygenase: 117441076, cyp27a3, cyp27a1.1.
  Cholest-5-ene-3beta,26-diol => 7alpha,27-Dihydroxycholesterol. Cholest-5-ene-3beta,26-diol + [Reduced NADPH---hemoprotein reductase] + Oxygen <=> 7alpha,27-Dihydroxycholesterol + [Oxidized NADPH---hemoprotein reductase] + H2O (R07372, EC 1.14.14.23, 1.14.14.29). Catalysed by cholesterol 7alpha-monooxygenase: cyp7a1; 25/26-hydroxycholesterol 7alpha-hydroxylase: cyp7b1.
  7alpha,27-Dihydroxycholesterol => 7alpha,26-Dihydroxy-4-cholesten-3-one. 7alpha,27-Dihydroxycholesterol + NAD+ <=> 7alpha,26-Dihydroxy-4-cholesten-3-one + NADH + H+ (R08724, EC 1.1.1.181). Catalysed by cholest-5-ene-3beta,7alpha-diol 3beta-dehydrogenase: hsd3b7.
  3beta-Hydroxy-5-cholestenoate => 3beta,7alpha-Dihydroxy-5-cholestenoate. 3beta-Hydroxy-5-cholestenoate + Oxygen + NADPH + H+ <=> 3beta,7alpha-Dihydroxy-5-cholestenoate + NADP+ + H2O (R08727, EC 1.14.14.29). Catalysed by 25/26-hydroxycholesterol 7alpha-hydroxylase: cyp7b1.
  3beta,7alpha-Dihydroxy-5-cholestenoate => 7alpha-Hydroxy-3-oxo-4-cholestenoate. 3beta,7alpha-Dihydroxy-5-cholestenoate + NAD+ <=> 7alpha-Hydroxy-3-oxo-4-cholestenoate + NADH + H+ (R08728, EC 1.1.1.181). Catalysed by cholest-5-ene-3beta,7alpha-diol 3beta-dehydrogenase: hsd3b7.
  3alpha,7alpha-Dihydroxy-5beta-cholestane => 3alpha,7alpha,12alpha-Trihydroxy-5beta-cholestane. 3alpha,7alpha-Dihydroxy-5beta-cholestane + [Reduced NADPH---hemoprotein reductase] + Oxygen <=> 3alpha,7alpha,12alpha-Trihydroxy-5beta-cholestane + [Oxidized NADPH---hemoprotein reductase] + H2O (R07204, EC 1.14.14.139). Catalysed by sterol 12-alpha-hydroxylase: 117462682.
  Glycine + Chenodeoxycholoyl-CoA => Glycochenodeoxycholate. Chenodeoxycholoyl-CoA + Glycine <=> Glycochenodeoxycholate + CoA (R08744, EC 2.3.1.65). Catalysed by bile acid-CoA:amino acid N-acyltransferase: 117447318.
  Taurine + Chenodeoxycholoyl-CoA => Taurochenodeoxycholate. Chenodeoxycholoyl-CoA + Taurine <=> Taurochenodeoxycholate + CoA (R08745, EC 2.3.1.65). Catalysed by bile acid-CoA:amino acid N-acyltransferase: 117447318.

Compounds on the reference map, across all species:
Glycine; Cholesterol; Taurine; Cholic acid; 3alpha,7alpha,12alpha-Trihydroxy-5beta-cholestan-26-al; Choloyl-CoA; Glycocholate; Chenodeoxycholate; 7alpha-Hydroxycholesterol; 3alpha,7alpha-Dihydroxy-5beta-cholestanate; 3alpha,7alpha,12alpha-Trihydroxy-5beta-cholestanoate; Taurocholate; Chenodeoxycholoyl-CoA; 3alpha,7alpha,26-Trihydroxy-5beta-cholestane; 3alpha,7alpha-Dihydroxy-5beta-cholestan-26-al; 3alpha,7alpha,12alpha,26-Tetrahydroxy-5beta-cholestane; (24E)-3alpha,7alpha-Dihydroxy-5beta-cholest-24-enoyl-CoA; (24R,25R)-3alpha,7alpha,24-Trihydroxy-5beta-cholestanoyl-CoA; 3alpha,7alpha-Dihydroxy-5beta-24-oxocholestanoyl-CoA; 7alpha-Hydroxy-5beta-cholestan-3-one; 3alpha,7alpha-Dihydroxy-5beta-cholestane; 7alpha,12alpha-Dihydroxy-5beta-cholestan-3-one; 3alpha,7alpha,12alpha-Trihydroxy-5beta-cholestane; 7alpha-Hydroxycholest-4-en-3-one; (24E)-3alpha,7alpha,12alpha-Trihydroxy-5beta-cholest-24-enoyl-CoA; Taurochenodeoxycholate; Glycochenodeoxycholate; 3alpha,7alpha,12alpha-Trihydroxy-5beta-24-oxocholestanoyl-CoA; 5beta-Cyprinolsulfate; 7alpha,27-Dihydroxycholesterol; Cerebrosterol; (24S)-Cholest-5-ene-3beta,7alpha,24-triol; 25-Hydroxycholesterol; Cholest-5-ene-3beta,7alpha,25-triol; Cholest-5-ene-3beta,26-diol; (25R)-3alpha,7alpha,12alpha-Trihydroxy-5beta-cholestan-26-oyl-CoA; (24R,25R)-3alpha,7alpha,12alpha,24-Tetrahydroxy-5beta-cholestanoyl-CoA; 7alpha,24-Dihydroxy-4-cholesten-3-one; 7alpha,25-Dihydroxy-4-cholesten-3-one; 3beta-Hydroxy-5-cholestenoate; 3beta,7alpha-Dihydroxy-5-cholestenoate; 7alpha,26-Dihydroxy-4-cholesten-3-one; 7alpha-Hydroxy-3-oxo-4-cholestenoate; 4-Cholesten-7alpha,12alpha-diol-3-one; (25S)-3alpha,7alpha,12alpha-Trihydroxy-5beta-cholestan-26-oyl-CoA; (25R)-3alpha,7alpha-Dihydroxy-5beta-cholestanoyl-CoA; (25S)-3alpha,7alpha-Dihydroxy-5beta-cholestanoyl-CoA

Related pathways:
  Steroid biosynthesis
